Inhibition of GNAQ-regulated signaling in uveal melanoma
Organism: Sus scrofa. WikiPathways WP5490.
This pathway was inferred from Homo sapiens pathway WP5490.gpml (WP5490_r142101) with a 91.0% conversion rate.
Classified as: G protein mediated signaling pathway; uveal cancer; melanocyte

This pathway describes parallel and converging signaling pathways driven by GNAQ (Gαq) in uveal melanoma, and the inhibitory effects of darovasertib and FAKi (FAK inhibitor). Key points from Arang et al: Darovasertib is a dual inhibitor of PKC and PRK/PKN; downstream of mutant GNAQ darovasertib blocks ERK and diminishes FAK activity; Darovasertib and FAKi act synergistically in preclinical uveal melanoma models.

This pathway model was developed based on Figure 7 in Arang et al.

Steps of the pathway (the order is not curated; it follows the arrows of the diagram):
1. GNAQ leads to TRIO
2. GNAQ leads to (PLCB1, PLCB2, PLCB3, PLCB4)
3. TRIO leads to RHOA
4. RHOA leads to (PKN1, PKN2, PKN3)
5. RHOA leads to ROCK1
6. (PKN1, PKN2, PKN3) leads to PTK2 (dashed line)
7. PTK2 leads to (PIK3CA, PIK3CB, PIK3CD, PIK3R1, PIK3R2, PIK3R3)
8. PTK2 inhibits LATS1:LATS2:MOB1A complex
9. PTK2 leads to YAP1
10. (PIK3CA, PIK3CB, PIK3CD, PIK3R1, PIK3R2, PIK3R3) leads to (AKT1, AKT2, AKT3)
11. (AKT1, AKT2, AKT3) inhibits TSC1:TSC2 complex
12. TSC1:TSC2 complex inhibits MTOR
13. MTOR leads to Aberrant cell growth Survival Cancer [nucleus]
14. LATS1:LATS2:MOB1A complex inhibits YAP1
15. YAP1 leads to YAP1 [nucleus]
16. ROCK1 leads to PTK2 (dashed line)
17. (PLCB1, PLCB2, PLCB3, PLCB4) leads to DAG (dashed line)
18. DAG leads to PKC (dashed line)
19. PKC leads to MAPK1 (dashed line)
20. MAPK1 leads to Aberrant cell growth Survival Cancer [nucleus] (dashed line)
21. (FAK inhibitor, Darovasertib) leads to Cell death Tumor regression (dashed line)
22. Darovasertib inhibits (PKN1, PKN2, PKN3)
23. Darovasertib inhibits PKC
24. FAK inhibitor inhibits PTK2
25. (TEAD1, YAP1, TEAD2, TEAD3, TEAD4) -> Aberrant cell growth Survival Cancer [nucleus] (transcription/translation) (dashed line)

Gene products (34): TEAD1, PKC, GNAQ, TSC1, YAP1, PTK2, MTOR, PIK3CA, TRIO, RHOA, PKN1, ROCK1, TEAD2, TEAD3, TEAD4, PLCB1, PLCB2, PLCB3, PLCB4, MAPK1, LATS1, LATS2, MOB1A, PKN2, PKN3, AKT1, AKT2, AKT3, TSC2, PIK3CB, PIK3CD, PIK3R1, PIK3R2, PIK3R3

Small molecules: FAK inhibitor (CHEBI:76617), Darovasertib (DrugBank DB16059), DAG (CHEBI:18035)

Diagram labels: Melanocyte; Classical signaling pathway; Non-canonical signaling pathway; Hippo pathway
References:
- Arang N et al. (2023) High-throughput chemogenetic drug screening reveals PKC-RhoA/PKN as a targetable signaling vulnerability in GNAQ-driven uveal melanoma. Cell Rep Med. PMID 37858338